A KEGG organism pathway
Organism: Penicillium digitatum (Eukaryotes > Fungi > Ascomycetes > Eurotiomycetes)
Projected from a reference pathway through KEGG orthologs, so not all of it need apply to this organism.

## Reaction sequence 1
Step 1: D-Fructose 6-phosphate => D-Glucosamine 6-phosphate. L-Glutamine + D-Fructose 6-phosphate <=> L-Glutamate + D-Glucosamine 6-phosphate (R00768, EC 2.6.1.16). Catalysed by glutamine---fructose-6-phosphate transaminase (isomerizing): PDIP_68090.
Step 2: D-Glucosamine 6-phosphate => N-Acetyl-D-glucosamine 6-phosphate. Acetyl-CoA + D-Glucosamine 6-phosphate <=> CoA + N-Acetyl-D-glucosamine 6-phosphate (R02058, EC 2.3.1.4). Catalysed by glucosamine-phosphate N-acetyltransferase: PDIP_61890.
Step 3: N-Acetyl-D-glucosamine 6-phosphate <=> N-Acetyl-alpha-D-glucosamine 1-phosphate (R08193, EC 5.4.2.3). Catalysed by phosphoacetylglucosamine mutase: PDIP_69170.
Step 4: N-Acetyl-alpha-D-glucosamine 1-phosphate => UDP-N-acetyl-alpha-D-glucosamine. UTP + N-Acetyl-alpha-D-glucosamine 1-phosphate <=> Diphosphate + UDP-N-acetyl-alpha-D-glucosamine (R00416, EC 2.7.7.23). Catalysed by UDP-N-acetylglucosamine/UDP-N-acetylgalactosamine diphosphorylase: PDIP_56350.

## Reaction sequence 2
Step 1: alpha-D-Glucose => alpha-D-Glucose 6-phosphate. ATP + alpha-D-Glucose <=> ADP + alpha-D-Glucose 6-phosphate (R01786, EC 2.7.1.1). Catalysed by hexokinase: PDIP_17200, PDIP_62070, PDIP_82720, PDIP_87300.
Step 2: alpha-D-Glucose 6-phosphate <=> D-Glucose 1-phosphate. D-Glucose 1-phosphate <=> alpha-D-Glucose 6-phosphate (R00959, EC 5.4.2.2). Catalysed by phosphoglucomutase: PDIP_08120, PDIP_74240.
Step 3: D-Glucose 1-phosphate <=> UDP-glucose. UTP + D-Glucose 1-phosphate <=> Diphosphate + UDP-glucose (R00289, EC 2.7.7.9). Catalysed by UTP--glucose-1-phosphate uridylyltransferase: PDIP_55880.

## Reaction sequence 3
Step 1: D-Mannose => D-Mannose 6-phosphate. ATP + D-Mannose <=> ADP + D-Mannose 6-phosphate (R01326, EC 2.7.1.1). Catalysed by hexokinase: PDIP_17200, PDIP_62070, PDIP_82720, PDIP_87300.
Step 2: D-Mannose 6-phosphate <=> D-Mannose 1-phosphate (R01818, EC 5.4.2.8). Catalysed by phosphomannomutase: PDIP_68370.
Step 3: D-Mannose 1-phosphate <=> GDP-mannose. GTP + D-Mannose 1-phosphate <=> Diphosphate + GDP-mannose (R00885, EC 2.7.7.13). Catalysed by mannose-1-phosphate guanylyltransferase: PDIP_33950, PDIP_36470.

## Reaction sequence 4
Step 1: alpha-D-Galactose => alpha-D-Galactose 1-phosphate. ATP + alpha-D-Galactose <=> ADP + alpha-D-Galactose 1-phosphate (R01092, EC 2.7.1.6). Catalysed by galactokinase: PDIP_29190.
Step 2: alpha-D-Galactose 1-phosphate <=> UDP-alpha-D-galactose. UDP-glucose + alpha-D-Galactose 1-phosphate <=> D-Glucose 1-phosphate + UDP-alpha-D-galactose (R00955, EC 2.7.7.12). Catalysed by UDPglucose--hexose-1-phosphate uridylyltransferase: PDIP_16450.

## Reaction sequence 5
Step 1: UDP-glucose <=> UDP-alpha-D-galactose (R00291, EC 5.1.3.2). Catalysed by UDP-glucose 4-epimerase: PDIP_06880, PDIP_57490.
Step 2: UDP-alpha-D-galactose <=> UDP-alpha-D-galactofuranose (R00505, EC 5.4.99.9). Catalysed by UDP-galactopyranose mutase: PDIP_74570.

## Further reactions
N-Acetyl-alpha-D-galactosamine 1-phosphate <=> UDP-N-acetyl-D-galactosamine. UTP + N-Acetyl-alpha-D-galactosamine 1-phosphate <=> Diphosphate + UDP-N-acetyl-D-galactosamine (R10183, EC 2.7.7.83). Catalysed by UDP-N-acetylglucosamine/UDP-N-acetylgalactosamine diphosphorylase: PDIP_56350.
D-Fructose 6-phosphate <=> D-Mannose 6-phosphate. D-Mannose 6-phosphate <=> D-Fructose 6-phosphate (R00772, EC 5.3.1.8). Catalysed by mannose-6-phosphate isomerase: PDIP_27670, PDIP_88270.
D-Glucosamine 6-phosphate => D-Fructose 6-phosphate. D-Glucosamine 6-phosphate + H2O <=> D-Fructose 6-phosphate + Ammonia (R00765, EC 3.5.99.6). Catalysed by glucosamine-6-phosphate deaminase: PDIP_88890.
UDP-N-acetyl-alpha-D-glucosamine => Chitin. UDP-N-acetyl-alpha-D-glucosamine + Chitin <=> UDP + Chitin (R02335, EC 2.4.1.16). Catalysed by chitin synthase: PDIP_03360, PDIP_24450, PDIP_46630, PDIP_62350, PDIP_79220, PDIP_79230.
Chitin => N-Acetyl-D-glucosamine. Chitin + H2O <=> N-Acetyl-D-glucosamine + Chitin (R01206, EC 3.2.1.14). Catalysed by chitinase: PDIP_29770, PDIP_45890, PDIP_48740, PDIP_53900, PDIP_83360.
N-Acetyl-D-glucosamine 6-phosphate => D-Glucosamine 6-phosphate. N-Acetyl-D-glucosamine 6-phosphate + H2O <=> D-Glucosamine 6-phosphate + Acetate (R02059, EC 3.5.1.25). Catalysed by N-acetylglucosamine-6-phosphate deacetylase: PDIP_88860.
D-Glucosamine => D-Glucosamine 6-phosphate. ATP + D-Glucosamine <=> ADP + D-Glucosamine 6-phosphate (R01961, EC 2.7.1.1). Catalysed by hexokinase: PDIP_17200, PDIP_62070, PDIP_82720, PDIP_87300.
Chitosan => D-Glucosaminide. Chitosan + H2O <=> D-Glucosaminide + Chitosan (R02833, EC 3.2.1.132). Catalysed by chitosanase: PDIP_35480.
D-Glucosaminide => D-Glucosamine. D-Glucosamine + D-Glucosaminide <=> D-Glucosaminide + H2O (R01966, EC 3.2.1.165). Catalysed by exo-1,4-beta-D-glucosaminidase: PDIP_77980.
Chitin => Chitobiose. Chitin + H2O <=> Chitobiose + Chitin (R02334, EC 3.2.1.14). Catalysed by chitinase: PDIP_29770, PDIP_45890, PDIP_48740, PDIP_53900, PDIP_83360.
Chitobiose => N-Acetyl-D-glucosamine. Chitobiose + H2O <=> 2 N-Acetyl-D-glucosamine (R00022, EC 3.2.1.52). Catalysed by beta-N-acetylhexosaminidase: PDIP_74300, PDIP_88900; hexosaminidase: PDIP_02680, PDIP_83030.
alpha-D-Glucose 6-phosphate <=> beta-D-Fructose 6-phosphate (R02740, EC 5.3.1.9). Catalysed by glucose-6-phosphate isomerase: PDIP_64930.
alpha-D-Glucose 6-phosphate <=> D-Fructose 6-phosphate (R13199, EC 5.3.1.9). Catalysed by glucose-6-phosphate isomerase: PDIP_64930.
1,4-beta-D-Xylan => D-Xylose. D-Xylose + 1,4-beta-D-Xylan <=> 1,4-beta-D-Xylan + H2O (R01433, EC 3.2.1.37). Catalysed by xylan 1,4-beta-xylosidase: PDIP_11740.
Arabinan => L-Arabinose. Arabinan + H2O <=> Arabinan + L-Arabinose (R01762, EC 3.2.1.55). Catalysed by alpha-L-arabinofuranosidase: PDIP_16090, PDIP_39870; non-reducing end alpha-L-arabinofuranosidase: PDIP_27750.
D-Fructose => D-Fructose 6-phosphate. ATP + D-Fructose <=> ADP + D-Fructose 6-phosphate (R00760, EC 2.7.1.1). Catalysed by hexokinase: PDIP_17200, PDIP_62070, PDIP_82720, PDIP_87300.

## Other genes on the map
PDIP_07640: Chitin synthase
PDIP_15450: Chitin synthase
PDIP_26990: Chitin synthase

This pathway is Amino sugar and nucleotide sugar metabolism - Penicillium digitatum.
KEGG pathway pdp00520
Class: Metabolism > Glycan biosynthesis and metabolism

## Modules complete in this genome
UDP-Glc biosynthesis, Glc => UDP-Glc (M00549)
UDP-Gal biosynthesis, Gal => UDP-Gal (M00554)
UDP-GlcNAc biosynthesis, eukaryotes, Fru-6P => UDP-GlcNAc (M00892)
UDP-Galf biosynthesis, UDP-Glc => UDP-Galf (M01004)
GDP-Man biosynthesis, Man => GDP-Man (M01015)
GDP-Man biosynthesis, Fru-6P => GDP-Man (M01000)
